Organism: Populus trichocarpa
Source: MapMan bin assignment (PLAZA 5.0)

Genes assigned to this bin (2):
- LOC7460934 (biotin--protein ligase 1, chloroplastic)
- LOC7495112 (biotin--protein ligase 2)

MapMan bin: Coenzyme metabolism > biotin biosynthesis > biotin:protein ligase
Identifier: 7.6.4
Parent bin: Coenzyme metabolism > biotin biosynthesis
